LOC103868148 targets
Brassica rapa, PlantRegMap

Product: homeobox-leucine zipper protein HAT1
Method: promoter motif matches that lie in conserved elements or pass the FunTFBS conservation filter

Targets with a functional binding site (FunTFBS) (17):
LOC103829724, LOC103829725, LOC103831102, LOC103832715, LOC103852354, LOC103852915, LOC103853138, LOC103855513, LOC103855893, LOC103856027, LOC103860715, LOC103865055, LOC103865912, LOC103870616, LOC103871244, LOC103874236, LOC103874583

Targets with a motif in a conserved element (127):
LOC103827824, LOC103829061, LOC103829130, LOC103829268, LOC103829543, LOC103829834, LOC103830378, LOC103830516, LOC103831416, LOC103831761, LOC103832358, LOC103832685, LOC103833174, LOC103833586, LOC103834220, LOC103835016, LOC103835344, LOC103835771, LOC103835807, LOC103836002, LOC103836004, LOC103836479, LOC103836735, LOC103836905, LOC103836977,
LOC103837269, LOC103837678, LOC103838343, LOC103838819, LOC103840723, LOC103841545, LOC103841729, LOC103841904, LOC103841940, LOC103842045, LOC103842693, LOC103843363, LOC103845268, LOC103846327, LOC103846328, LOC103846441, LOC103846512, LOC103846608, LOC103847325, LOC103847397, LOC103847400, LOC103847991, LOC103848374, LOC103848452, LOC103848462,
LOC103848565, LOC103848950, LOC103848960, LOC103849716, LOC103850013, LOC103850212, LOC103850221, LOC103850333, LOC103850610, LOC103850612, LOC103850835, LOC103851558, LOC103851772, LOC103852527, LOC103852583, LOC103852651, LOC103852786, LOC103853147, LOC103854262, LOC103854304, LOC103854419, LOC103854973, LOC103855351, LOC103855488, LOC103855770,
LOC103855772, LOC103856008, LOC103856918, LOC103857148, LOC103857215, LOC103857677, LOC103858856, LOC103858898, LOC103858935, LOC103859623, LOC103859893, LOC103859940, LOC103860060, LOC103861865, LOC103862298, LOC103862668, LOC103863223, LOC103863256, LOC103863900, LOC103864065, LOC103864196, LOC103864328, LOC103865153, LOC103865166, LOC103866328,
LOC103866719, LOC103866774, LOC103867423, LOC103867434, LOC103868803, LOC103869201, LOC103869513, LOC103869885, LOC103870059, LOC103870062, LOC103870077, LOC103870116, LOC103870163, LOC103870217, LOC103870280, LOC103870792, LOC103870793, LOC103871467, LOC103871666, LOC103872471, LOC103872483, LOC103873452, LOC103873694, LOC103874995, TRNAA-CGC,
TRNAR-CCG, TRNAR-CCU
